Organism: Zostera marina
Source: MapMan bin assignment (PLAZA 5.0)

Genes assigned to this bin (1):
- Zosma01g05320

MapMan bin: RNA biosynthesis > RNA polymerase III-dependent transcription > TFIIIc transcription factor complex > component TFC7/Tau55
Identifier: 15.4.4.5
Parent bin: RNA biosynthesis > RNA polymerase III-dependent transcription > TFIIIc transcription factor complex
